Pentose and glucuronate interconversion in Agromyces bracchium

Class: Carbohydrate metabolism. Proteins placed by automatic annotation (unreviewed entries).

Member: glucuronate isomerase (EC 5.3.1.12). Genes: uxaC (GJ743_17515, A0A6I3M9M6)
  D-glucuronate = D-fructuronate [RHEA:13049]
